# RNA processing > pre-mRNA splicing > U6-associated LSm accessory ribonucleoprotein complex > component LSm7

Organism: Tarenaya hassleriana
Source: MapMan bin assignment (PLAZA 5.0)

Genes assigned to this bin (1):
- THA.LOC104809874

Identifier: 16.2.3.7
Parent bin: RNA processing > pre-mRNA splicing > U6-associated LSm accessory ribonucleoprotein complex
